Glycerol degradation via glycerol kinase pathway in Eudromia elegans

Class: Polyol metabolism. Proteins placed by automatic annotation (unreviewed entries).

Sub-pathway: sn-glycerol 3-phosphate from glycerol
Step 1 of 1: glycerol kinase (EC 2.7.1.30). Genes: Gk_1 (EUDELE_R12697, A0A7K7VJ14)
  glycerol + ATP = sn-glycerol 3-phosphate + ADP + H(+) [RHEA:21644]

Not placed at a step:
Other members. Genes: Gk_0 (EUDELE_R01356, A0A7K7UPV6)
